# Phosphatidylinositol signaling system - Sinocyclocheilus anshuiensis
KEGG pathway sanh04070
Organism: Sinocyclocheilus anshuiensis (Eukaryotes > Animals > Fishes > Cypriniformes)
Projected from a reference pathway through KEGG orthologs, so not all of it need apply to this organism.
Class: Environmental Information Processing > Signal transduction

## Reactions
1D-myo-Inositol 3-phosphate => myo-Inositol. 1D-myo-Inositol 3-phosphate + H2O <=> myo-Inositol + Orthophosphate (R01187, EC 3.1.3.25). Catalysed by myo-inositol-1(or 4)-monophosphatase: 107653789, impa2 (107655689), 107674158, 107688552.
myo-Inositol + CDP-diacylglycerol => 1-Phosphatidyl-D-myo-inositol. CDP-diacylglycerol + myo-Inositol <=> CMP + 1-Phosphatidyl-D-myo-inositol (R01802, EC 2.7.8.11). Catalysed by CDP-diacylglycerol--inositol 3-phosphatidyltransferase: 107678876, 107684638.
1-Phosphatidyl-D-myo-inositol => 1,2-Diacyl-sn-glycerol + Inositol 1-phosphate. 1-Phosphatidyl-D-myo-inositol + H2O <=> Inositol 1-phosphate + 1,2-Diacyl-sn-glycerol (R03332, EC 3.1.4.11). Catalysed by phosphatidylinositol phospholipase C, gamma-1: plcg1 (107663201), 107703619; phosphatidylinositol phospholipase C, delta: 107653530, 107654535, 107660629, plcd3b (107662566), 107670428, 107673750, 107674588, plcd4a (107687884), 107688433, 107689396, 107701657; phosphatidylinositol phospholipase C, beta: plcb1l (107659797), plcb4b (107659823), 107661090, 107661968, 107663134, 107663155, plcb4a (107663156), plcb2 (107678713), 107678738; phosphatidylinositol phospholipase C, gamma-2: 107666218, plcg2 (107666222), 107684680; phosphatidylinositol phospholipase C, epsilon: 107653923, plce1 (107664595).
Inositol 1-phosphate => myo-Inositol. Inositol 1-phosphate + H2O <=> myo-Inositol + Orthophosphate (R01185, EC 3.1.3.25). Catalysed by myo-inositol-1(or 4)-monophosphatase: 107653789, impa2, 107674158, 107688552.
1,2-Diacyl-sn-glycerol => Phosphatidate. ATP + 1,2-Diacyl-sn-glycerol <=> ADP + Phosphatidate (R02240, EC 2.7.1.107). Catalysed by diacylglycerol kinase (ATP): 107653341, 107656176, 107656386, 107658284, dgki (107658929), dgkh (107661317), 107663995, 107668950, dgke (107669537), dgkzb (107670214), 107670897, 107671885, 107672245, 107673269, 107677386, 107683423, 107689597, 107691954, 107701198, 107701752, 107703288, 107704693.
Phosphatidate => CDP-diacylglycerol. CTP + Phosphatidate <=> Diphosphate + CDP-diacylglycerol (R01799, EC 2.7.7.41). Catalysed by phosphatidate cytidylyltransferase: 107654641, 107661230, 107663217, cds1 (107663388).
1-Phosphatidyl-D-myo-inositol => 1-Phosphatidyl-1D-myo-inositol 4-phosphate. ATP + 1-Phosphatidyl-D-myo-inositol <=> ADP + 1-Phosphatidyl-1D-myo-inositol 4-phosphate (R03361, EC 2.7.1.67). Catalysed by phosphatidylinositol 4-kinase A: 107671001, 107698013, 107704152; phosphatidylinositol 4-kinase type 2: 107656613, pi4k2a (107700856), 107702326, 107703704; phosphatidylinositol 4-kinase B: pi4kb (107681428), 107700661.
1-Phosphatidyl-1D-myo-inositol 4-phosphate => 1-Phosphatidyl-D-myo-inositol 4,5-bisphosphate. ATP + 1-Phosphatidyl-1D-myo-inositol 4-phosphate <=> ADP + 1-Phosphatidyl-D-myo-inositol 4,5-bisphosphate (R03469, EC 2.7.1.68). Catalysed by 1-phosphatidylinositol-4-phosphate 5-kinase: 107655246, 107656623, 107660379, 107664977, 107667273, 107669796, 107674291, pip5k1ab (107684166), 107693396, 107696335, 107705047.
1-Phosphatidyl-D-myo-inositol 4,5-bisphosphate => D-myo-Inositol 1,4,5-trisphosphate + 1,2-Diacyl-sn-glycerol. 1-Phosphatidyl-D-myo-inositol 4,5-bisphosphate + H2O <=> D-myo-Inositol 1,4,5-trisphosphate + 1,2-Diacyl-sn-glycerol (R03435, EC 3.1.4.11). Catalysed by phosphatidylinositol phospholipase C, gamma-1: plcg1, 107703619; phosphatidylinositol phospholipase C, delta: 107653530, 107654535, 107660629, plcd3b, 107670428, 107673750, 107674588, plcd4a, 107688433, 107689396, 107701657; phosphatidylinositol phospholipase C, beta: plcb1l, plcb4b, 107661090, 107661968, 107663134, 107663155, plcb4a, plcb2, 107678738; phosphatidylinositol phospholipase C, gamma-2: 107666218, plcg2, 107684680; phosphatidylinositol phospholipase C, epsilon: 107653923, plce1.
D-myo-Inositol 1,4,5-trisphosphate => 1D-myo-Inositol 1,4-bisphosphate. D-myo-Inositol 1,4,5-trisphosphate + H2O <=> 1D-myo-Inositol 1,4-bisphosphate + Orthophosphate (R03394, EC 3.1.3.56). Catalysed by inositol polyphosphate 5-phosphatase INPP5A: 107683877, inpp5a (107689356), 107702838.
1D-myo-Inositol 1,4-bisphosphate => myo-Inositol 4-phosphate. 1D-myo-Inositol 1,3,4-trisphosphate + H2O <=> D-myo-Inositol 3,4-bisphosphate + Orthophosphate (R03427, EC 3.1.3.57). Catalysed by inositol polyphosphate 1-phosphatase: inpp1 (107683640).
myo-Inositol 4-phosphate => myo-Inositol. myo-Inositol 4-phosphate + H2O <=> myo-Inositol + Orthophosphate (R01186, EC 3.1.3.25). Catalysed by myo-inositol-1(or 4)-monophosphatase: 107653789, impa2, 107674158, 107688552.
D-myo-Inositol 1,4,5-trisphosphate => 1D-myo-Inositol 1,3,4,5-tetrakisphosphate. ATP + D-myo-Inositol 1,4,5-trisphosphate <=> ADP + 1D-myo-Inositol 1,3,4,5-tetrakisphosphate (R03433, EC 2.7.1.127). Catalysed by 1D-myo-inositol-triphosphate 3-kinase: itpkcb (107669773), 107674127, 107675080, 107676256, 107681162, itpka (107697746), 107703557.
1D-myo-Inositol 1,3,4,5-tetrakisphosphate => 1D-myo-Inositol 1,3,4-trisphosphate. 1D-myo-Inositol 1,3,4,5-tetrakisphosphate + H2O <=> 1D-myo-Inositol 1,3,4-trisphosphate + Orthophosphate (R03430, EC 3.1.3.56). Catalysed by inositol polyphosphate 5-phosphatase INPP5A: 107683877, inpp5a, 107702838.
1D-myo-Inositol 1,3,4-trisphosphate => D-myo-Inositol 3,4-bisphosphate. 1D-myo-Inositol 1,4-bisphosphate + H2O <=> myo-Inositol 4-phosphate + Orthophosphate (R03393, EC 3.1.3.57). Catalysed by inositol polyphosphate 1-phosphatase: inpp1.
1D-myo-Inositol 1,3,4-trisphosphate => 1D-myo-Inositol 1,3,4,6-tetrakisphosphate. ATP + 1D-myo-Inositol 1,3,4-trisphosphate <=> ADP + 1D-myo-Inositol 1,3,4,6-tetrakisphosphate (R03429, EC 2.7.1.159). Catalysed by inositol-1,3,4-trisphosphate 5/6-kinase / inositol-tetrakisphosphate 1-kinase: 107659161, 107664466, 107665329, 107703450.
1D-myo-Inositol 1,3,4,6-tetrakisphosphate => 1D-myo-Inositol 1,3,4,5,6-pentakisphosphate. ATP + 1D-myo-Inositol 1,3,4,6-tetrakisphosphate <=> ADP + 1D-myo-Inositol 1,3,4,5,6-pentakisphosphate (R03478, EC 2.7.1.140). Catalysed by inositol-polyphosphate multikinase: 107654052, ipmka (107665575), 107676374, 107695532.
1D-myo-Inositol 1,3,4,5,6-pentakisphosphate => Phytic acid. Phytic acid + ADP <=> 1D-myo-Inositol 1,3,4,5,6-pentakisphosphate + ATP (R05202, EC 2.7.1.158). Catalysed by inositol-pentakisphosphate 2-kinase: 107658385, ippk (107704449).
Phytic acid => 1-Diphosinositol pentakisphosphate. ATP + Phytic acid <=> ADP + 1-Diphosinositol pentakisphosphate (R05799, EC 2.7.4.24). Catalysed by inositol-hexakisphosphate/diphosphoinositol-pentakisphosphate 1-kinase: ppip5k2 (107665467), 107665739, 107666272, 107670030, 107695346, 107701280.
1-Diphosinositol pentakisphosphate => 1D-myo-Inositol 1,5-bis(diphosphate) 2,3,4,6-tetrakisphosphate. ATP + 1-Diphosinositol pentakisphosphate <=> ADP + 1D-myo-Inositol 1,5-bis(diphosphate) 2,3,4,6-tetrakisphosphate (R10548, EC 2.7.4.21). Catalysed by inositol-hexakisphosphate 5-kinase: 107657877, 107662926, 107666997, 107667389, ip6k1 (107667830), ip6k2b (107673575).
Phytic acid => 5-PP-InsP5. ATP + Phytic acid <=> ADP + 5-PP-InsP5 (R09087, EC 2.7.4.21). Catalysed by inositol-hexakisphosphate 5-kinase: 107657877, 107662926, 107666997, 107667389, ip6k1, ip6k2b.
5-PP-InsP5 => 1D-myo-Inositol 1,5-bis(diphosphate) 2,3,4,6-tetrakisphosphate. ATP + 5-PP-InsP5 <=> ADP + 1D-myo-Inositol 1,5-bis(diphosphate) 2,3,4,6-tetrakisphosphate (R08964, EC 2.7.4.24). Catalysed by inositol-hexakisphosphate/diphosphoinositol-pentakisphosphate 1-kinase: ppip5k2, 107665739, 107666272, 107670030, 107695346, 107701280.
1D-myo-Inositol 1,3,4-trisphosphate => D-myo-Inositol 1,3-bisphosphate. 1D-myo-Inositol 1,3,4-trisphosphate + H2O <=> D-myo-Inositol 1,3-bisphosphate + Orthophosphate (R10950, EC 3.1.3.66). Catalysed by inositol polyphosphate-4-phosphatase: 107657998, 107660104, 107676472, 107688733, 107688837, 107703845.
D-myo-Inositol 1,3-bisphosphate => Inositol 1-phosphate. D-myo-Inositol 1,3-bisphosphate + H2O <=> Inositol 1-phosphate + Orthophosphate (R03330, EC 3.1.3.64). Catalysed by myotubularin: mtm1 (107668296), 107677984.
1D-myo-Inositol 1,3,4,5-tetrakisphosphate => 1D-myo-Inositol 1,3,4,5,6-pentakisphosphate. ATP + 1D-myo-Inositol 1,3,4,5-tetrakisphosphate <=> ADP + 1D-myo-Inositol 1,3,4,5,6-pentakisphosphate (R10953, EC 2.7.1.151). Catalysed by inositol-polyphosphate multikinase: 107654052, ipmka, 107676374, 107695532.
D-myo-Inositol 1,4,5-trisphosphate => 1D-myo-Inositol 1,4,5,6-tetrakisphosphate. ATP + D-myo-Inositol 1,4,5-trisphosphate <=> ADP + 1D-myo-Inositol 1,4,5,6-tetrakisphosphate (R05800, EC 2.7.1.151). Catalysed by inositol-polyphosphate multikinase: 107654052, ipmka, 107676374, 107695532.
1D-myo-Inositol 1,4,5,6-tetrakisphosphate => 1D-myo-Inositol 1,3,4,5,6-pentakisphosphate. ATP + 1D-myo-Inositol 1,4,5,6-tetrakisphosphate <=> ADP + 1D-myo-Inositol 1,3,4,5,6-pentakisphosphate (R05801, EC 2.7.1.151). Catalysed by inositol-polyphosphate multikinase: 107654052, ipmka, 107676374, 107695532.
1-Phosphatidyl-D-myo-inositol 4,5-bisphosphate => 1-Phosphatidyl-1D-myo-inositol 4-phosphate. 1-Phosphatidyl-D-myo-inositol 4,5-bisphosphate + H2O <=> 1-Phosphatidyl-1D-myo-inositol 4-phosphate + Orthophosphate (R04404, EC 3.1.3.36). Catalysed by inositol polyphosphate 5-phosphatase INPP5B/F: 107658126, ocrl (107664315), 107688966, 107703913; inositol polyphosphate 5-phosphatase INPP5E: 107672555, 107699774; synaptojanin: 107693927, 107701148.
1-Phosphatidyl-1D-myo-inositol 4-phosphate => 1-Phosphatidyl-1D-myo-inositol 3,4-bisphosphate. ATP + 1-Phosphatidyl-1D-myo-inositol 4-phosphate <=> ADP + 1-Phosphatidyl-1D-myo-inositol 3,4-bisphosphate (R05795, EC 2.7.1.154). Catalysed by phosphatidylinositol-4-phosphate 3-kinase: pik3c2b (107660757), 107690350, pik3c2g (107690894), 107691134; phosphoinositide-3-kinase regulatory subunit alpha/beta/delta: 107661887, 107671741, 107675943, 107680216, 107681053, 107684350, 107688475, 107692397.
1-Phosphatidyl-1D-myo-inositol 3,4-bisphosphate => 1-Phosphatidyl-1D-myo-inositol 3-phosphate. D-myo-Inositol 3,4-bisphosphate + H2O <=> 1D-myo-Inositol 3-phosphate + Orthophosphate (R04372, EC 3.1.3.66). Catalysed by inositol polyphosphate-4-phosphatase: 107657998, 107660104, 107676472, 107688733, 107688837, 107703845.
1-Phosphatidyl-1D-myo-inositol 3-phosphate => 1-Phosphatidyl-D-myo-inositol. 1-Phosphatidyl-1D-myo-inositol 3-phosphate + H2O <=> 1-Phosphatidyl-D-myo-inositol + Orthophosphate (R03363, EC 3.1.3.64, 3.1.3.67). Catalysed by myotubularin: mtm1, 107677984; phosphatidylinositol-3,4,5-trisphosphate 3-phosphatase and dual-specificity protein phosphatase PTEN: ptenb (107669198), ptena (107670848), 107680269, 107689801.
1-Phosphatidyl-D-myo-inositol => 1-Phosphatidyl-1D-myo-inositol 3-phosphate. ATP + 1-Phosphatidyl-D-myo-inositol <=> ADP + 1-Phosphatidyl-1D-myo-inositol 3-phosphate (R03362, EC 2.7.1.137, 2.7.1.154). Catalysed by phosphatidylinositol 3-kinase: 107668661, pik3c3 (107691920); phosphatidylinositol-4-phosphate 3-kinase: pik3c2b, 107690350, pik3c2g, 107691134; phosphoinositide-3-kinase regulatory subunit alpha/beta/delta: 107661887, 107671741, 107675943, 107680216, 107681053, 107684350, 107688475, 107692397.
1-Phosphatidyl-1D-myo-inositol 3-phosphate => 1-Phosphatidyl-1D-myo-inositol 3,5-bisphosphate. ATP + 1-Phosphatidyl-1D-myo-inositol 3-phosphate <=> ADP + 1-Phosphatidyl-1D-myo-inositol 3,5-bisphosphate (R05802, EC 2.7.1.150). Catalysed by 1-phosphatidylinositol-3-phosphate 5-kinase: 107681306, pikfyve (107690613).
1-Phosphatidyl-1D-myo-inositol 3,5-bisphosphate => 1-Phosphatidyl-1D-myo-inositol 5-phosphate. 1-Phosphatidyl-1D-myo-inositol 3,5-bisphosphate + H2O <=> 1-Phosphatidyl-1D-myo-inositol 5-phosphate + Orthophosphate (R10928, EC 3.1.3.95). Catalysed by myotubularin: mtm1, 107677984; myotubularin-related protein 1/2: 107661603, 107661737, 107668235, 107677993, 107680397, 107687656; myotubularin-related protein 3/4: mtmr4 (107654282), 107666797, 107671008, 107691163, 107698017, 107699659; myotubularin-related protein 6/7/8: 107656498, 107658049, 107661412, 107663233, mtmr6 (107663672), 107672736, 107702332; myotubularin-related protein 14: mtmr14 (107688805), 107691493.
1-Phosphatidyl-1D-myo-inositol 5-phosphate => 1-Phosphatidyl-D-myo-inositol 4,5-bisphosphate. ATP + 1-Phosphatidyl-1D-myo-inositol 5-phosphate <=> ADP + 1-Phosphatidyl-D-myo-inositol 4,5-bisphosphate (R05803, EC 2.7.1.149). Catalysed by 1-phosphatidylinositol-5-phosphate 4-kinase: 107664235, 107686705, 107688442, 107689402, 107695407, 107696025, 107697923.
1-Phosphatidyl-D-myo-inositol 4,5-bisphosphate => Phosphatidylinositol-3,4,5-trisphosphate. ATP + 1-Phosphatidyl-D-myo-inositol 4,5-bisphosphate <=> ADP + Phosphatidylinositol-3,4,5-trisphosphate (R04545, EC 2.7.1.153). Catalysed by phosphatidylinositol-4,5-bisphosphate 3-kinase catalytic subunit alpha/beta/delta: 107653898, pik3cb (107655300), 107671515, pik3ca (107677508), 107681979, 107685965, 107695767; phosphoinositide-3-kinase regulatory subunit alpha/beta/delta: 107661887, 107671741, 107675943, 107680216, 107681053, 107684350, 107688475, 107692397.
Phosphatidylinositol-3,4,5-trisphosphate => 1-Phosphatidyl-D-myo-inositol 4,5-bisphosphate. Phosphatidylinositol-3,4,5-trisphosphate + H2O <=> 1-Phosphatidyl-D-myo-inositol 4,5-bisphosphate + Orthophosphate (R04513, EC 3.1.3.67). Catalysed by phosphatidylinositol-3,4,5-trisphosphate 3-phosphatase and dual-specificity protein phosphatase PTEN: ptenb, ptena, 107680269, 107689801.
1-Phosphatidyl-D-myo-inositol 4,5-bisphosphate => 1-Phosphatidyl-1D-myo-inositol 5-phosphate. 1-Phosphatidyl-D-myo-inositol 4,5-bisphosphate + H2O <=> 1-Phosphatidyl-1D-myo-inositol 5-phosphate + Orthophosphate (R08981, EC 3.1.3.78). Catalysed by phosphatidylinositol-4,5-bisphosphate 4-phosphatase: 107659916, 107665981, 107692688, 107692894, 107696196, pip4p2 (107702130).
Phosphatidylinositol-3,4,5-trisphosphate => 1-Phosphatidyl-1D-myo-inositol 3,4-bisphosphate. Phosphatidylinositol-3,4,5-trisphosphate + H2O <=> 1-Phosphatidyl-1D-myo-inositol 3,4-bisphosphate + Orthophosphate (R09827, EC 3.1.3.36, 3.1.3.86). Catalysed by inositol polyphosphate 5-phosphatase INPP5B/F: 107658126, ocrl, 107688966, 107703913; phosphatidylinositol-3,4,5-trisphosphate 5-phosphatase 1: 107694111, 107696774; phosphatidylinositol-3,4,5-trisphosphate 5-phosphatase 2: 107658108, inppl1b (107665445), inppl1a (107679436), 107701601; inositol polyphosphate 5-phosphatase INPP5E: 107672555, 107699774; synaptojanin: 107693927, 107701148.
1-Phosphatidyl-1D-myo-inositol 3,4-bisphosphate => 1-Phosphatidyl-1D-myo-inositol 4-phosphate. 1-Phosphatidyl-1D-myo-inositol 3,4-bisphosphate + H2O <=> 1-Phosphatidyl-1D-myo-inositol 4-phosphate + Orthophosphate (R06875, EC 3.1.3.64). Catalysed by myotubularin: mtm1, 107677984.
1-Phosphatidyl-1D-myo-inositol 4-phosphate => 1,2-Diacyl-sn-glycerol + 1D-myo-Inositol 1,4-bisphosphate. 1-Phosphatidyl-1D-myo-inositol 4-phosphate + H2O <=> 1D-myo-Inositol 1,4-bisphosphate + 1,2-Diacyl-sn-glycerol (R10952, EC 3.1.4.11). Catalysed by phosphatidylinositol phospholipase C, gamma-1: plcg1, 107703619; phosphatidylinositol phospholipase C, delta: 107653530, 107654535, 107660629, plcd3b, 107670428, 107673750, 107674588, plcd4a, 107688433, 107689396, 107701657; phosphatidylinositol phospholipase C, beta: plcb1l, plcb4b, 107661090, 107661968, 107663134, 107663155, plcb4a, plcb2, 107678738; phosphatidylinositol phospholipase C, gamma-2: 107666218, plcg2, 107684680; phosphatidylinositol phospholipase C, epsilon: 107653923, plce1.
1-Phosphatidyl-1D-myo-inositol 4-phosphate => 1-Phosphatidyl-D-myo-inositol. 1-Phosphatidyl-1D-myo-inositol 4-phosphate + H2O <=> 1-Phosphatidyl-D-myo-inositol + Orthophosphate (R11680, EC 3.1.3.-). Catalysed by phosphatidylinositol 4-phosphatase: 107694349.
1-Phosphatidyl-D-myo-inositol => 1-Phosphatidyl-1D-myo-inositol 5-phosphate. ATP + 1-Phosphatidyl-D-myo-inositol <=> ADP + 1-Phosphatidyl-1D-myo-inositol 5-phosphate (R10951, EC 2.7.1.150). Catalysed by 1-phosphatidylinositol-3-phosphate 5-kinase: 107681306, pikfyve.

## Other genes on the map
107654849: calmodulin [K02183]
107658156: calmodulin-alpha-like [K02183]
107664379: calmodulin-like protein 4 [K02183]
107664796: calmodulin-like protein 3 [K02183]
107668515: calmodulin isoform X1 [K02183]
107669342: calmodulin [K02183]
calm3a (107670363): calmodulin-A isoform X1 [K02183]
calml4b (107673631): calmodulin-like protein 4 [K02183]
calm2b (107673649): calmodulin [K02183]
calm2a (107678572): calmodulin isoform X1 [K02183]
calml4a (107689973): calmodulin-like protein 4 [K02183]
107698196: calmodulin-like [K02183]
107698828: calmodulin [K02183]
107699299: calmodulin [K02183]
107699829: calmodulin [K02183]
107700017: calmodulin [K02183]
107664393: protein kinase C alpha type-like [K02677; EC 2.7.11.13]
107694902: protein kinase C alpha type-like [K02677; EC 2.7.11.13]
prkcab (107698783): protein kinase C alpha type isoform X1 [K02677; EC 2.7.11.13]
107659525: inositol 1,4,5-trisphosphate receptor type 1-like [K04958]
itpr1a (107673508): inositol 1,4,5-trisphosphate receptor type 1-like isoform X1 [K04958]
itpr1b (107685975): inositol 1,4,5-trisphosphate receptor type 1-like [K04958]
107672258: inositol 1,4,5-trisphosphate receptor type 2-like isoform X1 [K04959]
107686324: inositol 1,4,5-trisphosphate receptor type 2-like [K04959]
itpr3 (107668074): inositol 1,4,5-trisphosphate receptor type 3 [K04960]
107695219: inositol 1,4,5-trisphosphate receptor type 3-like [K04960]
107663252: inositol monophosphatase 3-like [K15759; EC 3.1.3.7]
bpnt2 (107675678): inositol monophosphatase 3 isoform X1 [K15759; EC 3.1.3.7]
107688094: protein kinase C beta type-like [K19662; EC 2.7.11.13]
prkcbb (107689613): protein kinase C beta type isoform X1 [K19662; EC 2.7.11.13]
prkcba (107692661): protein kinase C beta type isoform X1 [K19662; EC 2.7.11.13]
107702530: protein kinase C beta type-like [K19662; EC 2.7.11.13]
107672989: protein kinase C gamma type-like [K19663; EC 2.7.11.13]
107692563: protein kinase C alpha type-like isoform X1 [K19663; EC 2.7.11.13]
